One subsystem of AGORA2 Prevotella aurantiaca JCM 15754, a genome-scale metabolic model of Prevotella aurantiaca JCM 15754, version 2.01: 9 reactions and 8 genes.
Reactions are grouped by the subsystem they have in other AGORA2 strains.

- N6-(1,2-Dicarboxyethyl)-AMP ⇌ AMP + Fumarate in the cytoplasm. adenylsuccinate lyase (EC 4.3.2.2), encoded by JCM15754_RS05080.
- (S)-2-[5-Amino-1-(5-phospho-D-ribosyl)imidazole-4-carboxamido]succinate ⇌ 5-Amino-1-(5-Phospho-D-ribosyl)imidazole-4-carboxamide + Fumarate in the cytoplasm. adenylosuccinate lyase (EC 4.3.2.2), encoded by JCM15754_RS05080.
- 10-Formyltetrahydrofolate + 5-Amino-1-(5-Phospho-D-ribosyl)imidazole-4-carboxamide ⇌ 5-Formamido-1-(5-phospho-D-ribosyl)imidazole-4-carboxamide + 5,6,7,8-Tetrahydrofolate in the cytoplasm. Phosphoribosylaminoimidazolecarboxamide Formyltransferase (EC 2.1.2.3), encoded by (JCM15754_RS02505 or JCM15754_RS06830) and (JCM15754_RS02505 or JCM15754_RS06830).
- H2O + IMP ⇌ 5-Formamido-1-(5-phospho-D-ribosyl)imidazole-4-carboxamide in the cytoplasm. IMP Cyclohydrolase (EC 2.1.2.3, 3.5.4.10), encoded by (JCM15754_RS02505 or JCM15754_RS06830) and (JCM15754_RS06830 or JCM15754_RS02505).
- 5-amino-1-(5-phospho-D-ribosyl)imidazole + ATP + Bicarbonate → 5-amino-1-(5-phospho-D-ribosyl)imidazole-4-carboxylate + ADP + H+ + phosphate in the cytoplasm. Phosphoribosylaminoimidazole carboxylase (EC 4.1.1.21), encoded by JCM15754_RS09805 and unknown gene.
- 5-amino-1-(5-phospho-D-ribosyl)imidazole-4-carboxylate + L-aspartate + ATP → (S)-2-[5-Amino-1-(5-phospho-D-ribosyl)imidazole-4-carboxamido]succinate + ADP + H+ + phosphate in the cytoplasm. phosphoribosylaminoimidazolesuccinocarboxamide synthase (EC 6.3.2.6), encoded by JCM15754_RS10570.
- L-glutamine + H2O + 5-Phospho-alpha-D-ribose 1-diphosphate → L-glutamate + Diphosphate + 5-Phospho-beta-D-ribosylamine in the cytoplasm. Glutamine Phosphoribosyldiphosphate Amidotransferase (EC 2.4.2.14), encoded by JCM15754_RS01855.
- ATP + Glycine + 5-Phospho-beta-D-ribosylamine → ADP + N1-(5-Phospho-D-ribosyl)glycinamide + H+ + phosphate in the cytoplasm. phosphoribosylglycinamide synthetase (EC 6.3.4.13), encoded by JCM15754_RS05510.
- 10-Formyltetrahydrofolate + N1-(5-Phospho-D-ribosyl)glycinamide → N2-Formyl-N1-(5-phospho-D-ribosyl)glycinamide + H+ + 5,6,7,8-Tetrahydrofolate in the cytoplasm. phosphoribosylglycinamide formyltransferase, irreversible (EC 2.1.2.2), encoded by JCM15754_RS06790.

Subsystem: Purine synthesis